A KEGG organism pathway
Organism: Microbacterium schleiferi (Prokaryotes > Bacteria > Actinomycetota > Microbacterium)
The steps and any description are KEGG's general ones. This genome's genes are matched to them by orthology.

## Reactions
* Geranylgeranyl diphosphate => Prephytoene diphosphate. 2 Geranylgeranyl diphosphate <=> Diphosphate + Prephytoene diphosphate (R02065, EC 2.5.1.32). Catalysed by 15-cis-phytoene synthase: IT882_10310.
* Prephytoene diphosphate => 15-cis-Phytoene. Prephytoene diphosphate <=> Diphosphate + 15-cis-Phytoene (R04218, EC 2.5.1.32). Catalysed by 15-cis-phytoene synthase: IT882_10310.
* Prephytoene diphosphate => 15-cis-Phytoene. Prephytoene diphosphate <=> all-trans-Phytoene + Diphosphate (R07270, EC 2.5.1.32). Catalysed by 15-cis-phytoene synthase: IT882_10310.

Name of this pathway: Carotenoid biosynthesis - Microbacterium schleiferi
KEGG pathway msf00906
Class: Metabolism > Metabolism of terpenoids and polyketides
